Pyruvate metabolism in Vibrio splendidus
Subsystem of Vibrio_splendidus_S43_bc38_testmultiplegenomes (TheMEMOLab/SalmonMicrobialGenomeAtlas_SMGA), a genome-scale metabolic model of Vibrio splendidus. It holds 13 reactions and 16 genes.
The model file names no subsystems; reactions are grouped by the subsystem or pathway that their identifiers have in BiGG, VMH, KEGG or MetaCyc, so a group may be only a fragment of its pathway.

1. Acetyl phosphate phosphohydrolase (R_rxn00227), EC 3.6.1.7
   H2O + Acetyl phosphate → H+ + Phosphate + Acetate  (cytosol)
   Genes: Vibrio_splendidus_S43_bc38__testmultiplegenomes.RAST.CDS.1496

2. phosphate oxaloacetate carboxy lyase adding phosphatephosphoenolpyruvate forming (R_rxn00251), EC 4.1.1.31
   H+ + Phosphate + Oxaloacetate ⇌ H2O + CO2 + Phosphoenolpyruvate  (cytosol)
   Genes: Vibrio_splendidus_S43_bc38__testmultiplegenomes.RAST.CDS.212

3. S lactaldehyde NAD plus oxidoreductase (R_rxn01053), EC 1.2.1.-, 1.2.1.21, 1.2.1.22
   H2O + NAD+ + L-Lactaldehyde ⇌ 2 H+ + NADH + L-Lactate  (cytosol)
   Genes: Vibrio_splendidus_S43_bc38__testmultiplegenomes.RAST.CDS.3612

4. S Lactate ferricytochrome c 2 oxidoreductase (R_rxn00145), EC 1.1.2.3
   2 Ferricytochrome c-553 + L-Lactate ⇌ 2 H+ + Pyruvate + 2 Ferrocytochrome c-553  (cytosol)
   Genes: Vibrio_splendidus_S43_bc38__testmultiplegenomes.RAST.CDS.4191

5. ATP pyruvate water phosphotransferase (R_rxn00147), EC 2.7.9.2
   ATP + H2O + Pyruvate → 3 H+ + Phosphate + AMP + Phosphoenolpyruvate  (cytosol)
   Genes: Vibrio_splendidus_S43_bc38__testmultiplegenomes.RAST.CDS.1506 or Vibrio_splendidus_S43_bc38__testmultiplegenomes.RAST.CDS.3971

6. Acetyl CoA formate C acetyltransferase (R_rxn00157), EC 2.3.1.54
   Pyruvate + CoA → Acetyl-CoA + Formate  (cytosol)
   Genes: Vibrio_splendidus_S43_bc38__testmultiplegenomes.RAST.CDS.1053

7. acetyl CoA glyoxylate C acetyltransferase thioester hydrolysing carboxymethyl forming (R_rxn00330), EC 2.3.3.9, 4.1.3.2
   H2O + Glyoxylate + Acetyl-CoA → H+ + CoA + L-Malate  (cytosol)
   Genes: Vibrio_splendidus_S43_bc38__testmultiplegenomes.RAST.CDS.4649 or Vibrio_splendidus_S43_bc38__testmultiplegenomes.RAST.CDS.4125

8. S malate NAD plus oxidoreductase decarboxylating (R_rxn00159), EC 1.1.1.38, 1.1.1.39
   NAD+ + L-Malate → CO2 + Pyruvate + NADH  (cytosol)
   Genes: Vibrio_splendidus_S43_bc38__testmultiplegenomes.RAST.CDS.1284

9. Lactate NAD plus oxidoreductase (R_rxn00500), EC 1.1.1.28
   NAD+ + D-Lactate ⇌ H+ + Pyruvate + NADH  (cytosol)
   Genes: Vibrio_splendidus_S43_bc38__testmultiplegenomes.RAST.CDS.4540

10. S Malate NADP plus oxidoreductaseoxaloacetate decarboxylating (R_rxn00161), EC 1.1.1.40
   NADP+ + L-Malate → CO2 + Pyruvate + NADPH  (cytosol)
   Genes: Vibrio_splendidus_S43_bc38__testmultiplegenomes.RAST.CDS.206

11. S Lactoylglutathione hydrolase (R_rxn01274), EC 3.1.2.6
   H2O + lgt_S → H+ + Reduced glutathione + D-Lactate  (cytosol)
   Genes: Vibrio_splendidus_S43_bc38__testmultiplegenomes.RAST.CDS.750

12. S Lactoylglutathione methylglyoxal lyase isomerizing (R_rxn01834), EC 4.4.1.5
   lgt_S ⇌ Reduced glutathione + Methylglyoxal  (cytosol)
   Genes: Vibrio_splendidus_S43_bc38__testmultiplegenomes.RAST.CDS.972 or Vibrio_splendidus_S43_bc38__testmultiplegenomes.RAST.CDS.2228

13. Lactaldehyde NAD plus oxidoreductase (R_rxn01831), EC 1.1.1.21, 1.1.1.78, 1.1.1.79
   NAD+ + D-Lactaldehyde ⇌ H+ + NADH + Methylglyoxal  (cytosol)
   Genes: Vibrio_splendidus_S43_bc38__testmultiplegenomes.RAST.CDS.2899

Genes: Vibrio_splendidus_S43_bc38__testmultiplegenomes.RAST.CDS.4191, Vibrio_splendidus_S43_bc38__testmultiplegenomes.RAST.CDS.1506, Vibrio_splendidus_S43_bc38__testmultiplegenomes.RAST.CDS.3971, Vibrio_splendidus_S43_bc38__testmultiplegenomes.RAST.CDS.1053, Vibrio_splendidus_S43_bc38__testmultiplegenomes.RAST.CDS.1284, Vibrio_splendidus_S43_bc38__testmultiplegenomes.RAST.CDS.206, Vibrio_splendidus_S43_bc38__testmultiplegenomes.RAST.CDS.1496, Vibrio_splendidus_S43_bc38__testmultiplegenomes.RAST.CDS.212, Vibrio_splendidus_S43_bc38__testmultiplegenomes.RAST.CDS.4649, Vibrio_splendidus_S43_bc38__testmultiplegenomes.RAST.CDS.4125, Vibrio_splendidus_S43_bc38__testmultiplegenomes.RAST.CDS.4540, Vibrio_splendidus_S43_bc38__testmultiplegenomes.RAST.CDS.3612, Vibrio_splendidus_S43_bc38__testmultiplegenomes.RAST.CDS.750, Vibrio_splendidus_S43_bc38__testmultiplegenomes.RAST.CDS.2899, Vibrio_splendidus_S43_bc38__testmultiplegenomes.RAST.CDS.972, Vibrio_splendidus_S43_bc38__testmultiplegenomes.RAST.CDS.2228